Lipopolysaccharide biosynthesis in unclassified Lachnospiraceae (metagenomic species pangenome msp_1121)
Subsystem of Gut microbiome atlas model msp_1121, a genome-scale metabolic model of unclassified Lachnospiraceae (metagenomic species pangenome msp_1121). It holds 8 reactions.
The model file names no subsystems; reactions are grouped by the subsystem or pathway that their identifiers have in BiGG, VMH, KEGG or MetaCyc, so a group may be only a fragment of its pathway.

reaction | equation | compartment | EC | gene rule | PMID
rxn02331: 2-Dehydro-3-deoxy-D-octonate-8-phosphate | H2O + Phosphoenolpyruvate + D-Arabinose5-phosphate → Phosphate + H+ + 3-Deoxy-D-manno-octulosonate8-phosphate | cytosol | 2.5.1.55, 4.1.2.16 | - | -
rxn02404: 3-Deoxy-D-manno-octulosonate-8-phosphate 8-phosphohydrolase | H2O + 3-Deoxy-D-manno-octulosonate8-phosphate → Phosphate + H+ + KDO | cytosol | 3.1.3.45 | - | -
rxn02405: CTP:3-deoxy-D-manno-octulosonate cytidylyltransferase | CTP + KDO → PPi + CMP-KDO | cytosol | 2.7.7.38 | - | -
rxn03916: D-glycero-D-manno-hepose 1-phosphate adenyltransferase | ATP + D-Glycero-D-manno-heptose1-phosphate ⇌ PPi + ADP-D-glycero-D-manno-heptose | cytosol | 2.7.-.-, 2.7.7.- | - | -
rxn03511: ADP-D-glycero-D-manno-heptose 6-epimerase | ADP-D-glycero-D-manno-heptose ⇌ ADP-L-glycero-D-manno-heptose | cytosol | 5.1.3.20 | - | -
rxn03918: D-glycero-D-manno-heptose 7-phosphate kinase | ATP + D-Glycero-D-manno-heptose7-phosphate → ADP + D-Glycero-D-manno-heptose1-7-bisphosphate | cytosol | 2.7.-.-, 2.7.1.- | - | -
rxn06723: UDP-3-O-(3-hydroxymyristoyl)glucosamine acyltransferase | UDP-3-O-(beta-hydroxymyristoyl)-D-glucosamine + HMA → H+ + UDP-2,3-bis(3-hydroxytetradecanoyl)glucosamine + ACP | cytosol | 2.3.1.- | - | -
rxn03130: UDP-2,3-bis(3-hydroxytetradecanoyl)glucosamine diphosphatase | H2O + UDP-2,3-bis(3-hydroxytetradecanoyl)glucosamine → UMP + Lipid X | cytosol | 3.6.1.- | - | -